Reactions with no subsystem in Enterobacter chuandaensis
Subsystem of 2339233.3 (emmamglass/ProbioticsAndWomensHealth), a genome-scale metabolic model of Enterobacter chuandaensis. It holds 112 reactions and 224 genes.
Identifiers like fpla:A4U99_03100 are KEGG genes, often of other species, which seem to stand in for this genome's matching genes.

- Adenylylselenate + ATP <=> 3'-Phosphoadenylylselenate + ADP + H+ in the cytosol. ATP:adenylylsulfate 3'-phosphotransferase (EC 2.7.1.25), encoded by fpla:A4U99_03100 or ksc:CD178_02331 or nio:NITINOP_1277 or sno:Snov_3279 or rpe:RPE_1761 or ebg:FAI37_11350 or rop:ROP_09870 or alus:STSP2_00020.
- H2O + 2 NAD + L-Histidinol <=> 2 NADH + 3 H+ + L-Histidine in the cytosol. Histidinol dehydrogenase (EC 1.1.1.23), encoded by bcv:Bcav_2396 or enx:NI40_014460.
- 0.5 L-Alanine + 0.25 L-Arginine + 0.5 L-Asparagine + 0.5 L-Aspartate + 0.05 L-Cysteine + 0.25 L-Glutamine + 0.5 L-Glutamate + 0.5 Glycine + 0.05 L-Histidine + 0.5 L-Isoleucine + 0.5 L-Leucine + 0.5 L-Lysine + 0.25 L-Methionine + 0.5 L-Phenylalanine + 0.25 L-Proline + 0.5 L-Serine + 0.5 L-Threonine + 0.05 L-Tryptophan + 0.25 L-Tyrosine + 0.5 L-Valine + H2O + 20 ATP => Protein biosynthesis + 20 ADP + 20 Phosphate in the cytosol. Protein biosynthesis, no gene assigned.
- 0.4 Protein biosynthesis + 0.15 RNA transcription + 0.05 DNA replication + 0.05 Lipid + 0.2 Cofactor Pool + 20 H2O + 20 ATP => Biomass + 20 ADP + 20 Phosphate in the cytosol. Biomass Reaction, no gene assigned.
- Dihydrolipoamide + NAD <=> Lipoamide + NADH + H+ in the cytosol. Dihydrolipoamide Dehydrogenase (EC 1.8.1.4), encoded by ekb:BFV64_03515.
- H+ + 3-Methyl-2-oxobutanoate + Lipoamide => S-(2-Methylpropionyl)-dihydrolipoamide + CO2 in the cytosol. 3-Methyl-2-Oxobutanoate:Lipoamide Oxidoreductase(Decarboxylating And Acceptor-2-Methylpropanoylating) (EC 1.2.4.4), encoded by sta:STHERM_c19760.
- 2-Oxo-3-methylvalerate + H+ + Lipoamide <=> S-(2-Methylbutanoyl)-dihydrolipoamide + CO2 in the cytosol. 2-oxoisovalerate dehydrogenase, putative / 3-methyl-2-oxobutanoate dehydrogenase, putative / branched-chain alpha-keto acid dehydrogenase E1 alpha subunit, putative (EC 1.2.4.4), encoded by sta:STHERM_c19760.
- Pyruvate + H+ + Lipoamide => CO2 + S-Acetyldihydrolipoamide in the cytosol. PYRUVATEDECARB-RXN (EC 1.2.4.1), encoded by eau:DI57_14800.
- 5beta-Cholestane-3alpha,7alpha,26-triol + NAD <=> 3alpha,7alpha-Dihydroxy-5beta-cholestan-26-al + NADH + H+ in the cytosol. rxn03282 (EC 1.1.1.1), encoded by ebg:FAI37_07160 or atu:Atu1595 or reh:H16_B1699 or reh:H16_B0517.
- H2O + NAD + 3alpha,7alpha-Dihydroxy-5beta-cholestan-26-al <=> 3alpha,7alpha-Dihydroxy-5beta-cholestanate + NADH + 2 H+ in the cytosol. 3alpha,7alpha-Dihydroxy-5beta-cholestan-26-al:NAD+ oxidoreductase (EC 1.2.1.3), encoded by ebg:FAI37_03795.
- 4-Carboxy-4-hydroxy-2-oxoadipate <=> 4-Carboxy-2-oxo-3-hexenedioate + H2O in the cytosol. 4-Carboxy-4-hydroxy-2-oxoadipate hydro-lyase (EC 4.2.1.80), encoded by ebw:BWG_0239.
- 4-Carboxy-2-oxo-3-hexenedioate <=> 4-Carboxy-2-hydroxyhexa-2,4-dienedioate in the cytosol. 4-Carboxy-2-oxo-3-hexenedioate delta2,delta4-2-oxo,delta3-isomerase (EC 5.3.3.10), encoded by eau:DI57_15595.
- N-Acetylmuramoyl-Ala + H2O <=> N-Acetyl-D-muramoate + L-Alanine in the cytosol. N-Acetylmuramoyl-Ala amidohydrolase (EC 3.5.1.28), encoded by seqo:SE1039_01490 or roc:HF520_02550 or cth:Cthe_0605 or eno:ECENHK_16100 or jeh:EJN90_06415 or rsn:RSPO_m00622 or non:NOS3756_29020 or ecln:ECNIH4_04730 or asm:MOUSESFB_0218 or tmo:TMO_c0251 or srq:SR187_6300 or ebg:FAI37_04540.
- 2 GTP <=> cdiGMP + 2 PPi + 2 H+ in the cytosol. Pled (EC 2.7.7.65), encoded by cpaf:C6V80_04745 or gms:SOIL9_30990 or swo:Swol_0600 or dti:Desti_0042 or glo:Glov_3614 or rbm:TEF_07250 or msd:MYSTI_04200 or ebg:FAI37_20505 or mbu:Mbur_2108 or micg:GJV80_17860 or dalk:DSCA_18480 or afw:Anae109_2257 or tjr:TherJR_1765 or mmaa:FR932_02945 or led:BBK82_16260 or mmr:Mmar10_0119 or ank:AnaeK_3557 or caby:Cabys_1654 or can:Cyan10605_0790 or cap:CLDAP_13880 or aex:Astex_3141 or rpod:E0E05_07375 or vbh:CMV30_08950 or bra:BRADO4520 or eclg:EC036_18640 or scl:sce2847 or talb:FTW19_03775 or mnr:ACZ75_08455 or acaa:ACAN_1381 or ams:AMIS_53130 or rhl:LPU83_1686 or pen:PSEEN1461 or seds:AAY24_11500 or gph:GEMMAAP_03145.
- H2O + cdiGMP <=> 5'-Phosphoguanylyl(3'->5')guanosine + H+ in the cytosol. Phosphodiesterase (Misleading) (EC 3.1.4.52), encoded by eoj:ECO26_2087 or kna:B0W47_00985 or van:VAA_03252 or kor:AWR26_15100 or vas:GT360_09370 or vqi:CCZ37_04540 or efe:EFER_2670 or elh:ETEC_4447 or pmes:FX988_04304 or lbq:CKQ53_14005 or eoc:CE10_4853 or vcl:VCLMA_A1440 or ect:ECIAI39_4563.
- H2S + 3 H2O + NADP <=> Sulfite + NADPH + 5 H+ in the cytosol. Hydrogen Sulfide Nadp Oxidoreductase, encoded by rpc:RPC_0660 or echg:FY206_19570 or prh:LT40_20065 or msao:MYCSP_10545 or nci:NCTC10296_00715 or ebg:FAI37_11315.
- O-Acetyl-L-serine + H2S2O3 + trdrd <=> Acetate + H+ + Sulfite + L-Cysteine + trdox in the cytosol. O3-Acetyl-L-serine acetate-lyase (adding hydrogen sulfide) (EC 2.5.1.47, 2.5.1.49), encoded by mgy:MGMSRv2__0393 or pfla:Pflav_073950 or ecln:ECNIH4_17515 or ebg:FAI37_13020.
- Citrate <=> Acetate + Oxaloacetate in the cytosol. Citrate Oxaloacetate-Lyase (Forming Acetate From The Pro-S Carboxymethyl Group Of Citrate) (EC 4.1.3.6), encoded by eau:DI57_00590 or ecls:LI67_019840 or enx:NI40_018420.
- Citrate (pro-3S)-lyase (thiol form) + ATP + Acetate <=> Citrate (pro-3S)-lyase (acetyl form) + PPi + AMP + H+ in the cytosol. Acetate:citrate-(pro-3S)-lyase(thiol-form) ligase (AMP-forming) (EC 6.2.1.22), encoded by enx:NI40_018435.
- L-Cysteine + O-Succinyl-L-homoserine => Cystathionine + Succinate + H+ in the cytosol. O-Succinylhomoserine (Thiol)-Lyase (EC 2.5.1.48), encoded by ecln:ECNIH4_22190.
- NA 1986 + Pyrroloquinoline-quinone => PQQH2 + 2-Propyn-1-al in the cytosol. rxn03431 (EC 1.1.2.8), encoded by abac:LuPra_00240.
- H2O + NAD + 2-Propyn-1-al <=> Propynoate + NADH + 2 H+ in the cytosol. 2-Propyn-1-al:NAD+ oxidoreductase (EC 1.2.1.3), encoded by ebg:FAI37_03795.
- Vitamin K + NADH + H+ <=> Reduced Vitamin K + NAD in the cytosol. NADH:(quinone-acceptor) oxidoreductase (EC 1.6.5.2), encoded by ebg:FAI37_04345 or dgi:Desgi_2643 or esj:SJ05684_b55300 or rsp:RSP_3025 or ebg:FAI37_18820 or ecle:ECNIH2_08765 or ncn:BZZ01_16035 or dat:HRM2_16600.
- O2 + 2 Menaquinol <=> 2 H2O + 2 mql7 in the cytosol. menaquinol:O2 oxidoreductase (H+-transporting) (EC 1.10.3.12), encoded by anm:GFC28_2744 or kyr:CVV65_10440 or pvo:PVOR_12300 or anx:ACH33_00660.
- 2-Inosose => D-2,3-Diketo 4-deoxy-epi-inositol + H2O in the cytosol. R05659, encoded by plab:C6361_04625 or enx:NI40_016355.
- Starch <=> Dextrin in the cytosol. Alpha-Amylase, Amy3, Putative / 1,4-Alpha-D-Glucan Glucanohydrolase, Putative (EC 3.2.1.1), encoded by ebg:FAI37_18520 or ebg:FAI37_05790 or ern:BFV67_13705.
- ATP + N-Acetyl-beta-D-glucosamine <=> 2-acetamido-2-deoxy-1-O-phosphonato-alpha-D-glucopyranose + ADP + H+ in the cytosol. ATP:N-acetyl-D-glucosamine 1-phosphotransferase (EC 2.7.1.162), encoded by mbas:ALGA_0544 or eak:EKH55_3306.
- Methanamine + H2O + O2 => Formaldehyde + NH3 + H2O2 in the cytosol. methylamine:oxygen oxidoreductase (deaminating) (copper-containing) (EC 1.4.3.21), encoded by ecls:LI67_015505.
- Cyanoglycoside + H2O <=> Cyanohydrin + D-Glucose in the cytosol. Cyanoglycoside glucohydrolase (EC 3.2.1.21), encoded by noa:BKM31_32915 or now:GBF35_11770 or mfol:DXT68_14260 or ecls:LI67_016065 or enc:ECL_02390.
- Galactose + D-Glucose => LACT + H2O in the cytosol. B-Galactosidase (EC 3.2.1.108, 3.2.1.23), encoded by pmw:B2K_29645 or ebg:FAI37_01410 or kpnk:BN49_2708 or fgg:FSB75_17425.
- D-Glucuronyl-N-acetyl-1,3-beta-D-galactosaminylproteoglycan + UDP-N-acetyl-D-galactosamine <=> N-Acetyl-beta-D-galactosaminyl-1,4-beta-D-glucuronyl-N-acetyl-1,3- beta-D-galactosaminylproteoglycan + UDP in the cytosol. Udp-N-Acetyl-D-Galactosamine:D-Glucuronyl-N-Acetyl-1,3-Beta-D-Galactosaminylproteoglycan Beta-1,4-N-Acetylgalactosaminyltransferase (EC 2.4.1.175), encoded by this:HZT40_01820 or ifl:C1H71_08995 or cph:Cpha266_2341 or fbl:Fbal_0446.
- Adenosine 3-5-bisphosphate + H2O => Phosphate + AMP in the cytosol. 3'(2'),5'-BISPHOSPHATE-NUCLEOTIDASE-RXN (EC 3.1.3.7), encoded by ebg:FAI37_16640 or ebg:FAI37_04330 or dal:Dalk_2742 or kst:KSMBR1_2007.
- 2-Hydroxyethyl-ThPP + Pyruvate <=> TPP + (2S)-2-hydroxy-2-methyl-3-oxobutanoate in the cytosol. (S)-2-Acetolactate pyruvate-lyase (carboxylating) (EC 2.2.1.6), encoded by enl:A3UG_00165 or ebg:FAI37_03035 or ecln:ECNIH4_00400 or rub:GBA63_11955 or ecln:ECNIH4_19195 or enc:ECL_05013 or eclx:LI66_22060 or ebg:FAI37_00890.
- 2-Oxobutyrate + 2-Hydroxyethyl-ThPP <=> TPP + 2-Aceto-2-hydroxybutanoate in the cytosol. (S)-2-Aceto-2-hydroxybutanoate pyruvate-lyase (carboxylating) (EC 2.2.1.6), encoded by enl:A3UG_00165 or ebg:FAI37_03035 or ecln:ECNIH4_00400 or rub:GBA63_11955 or ecln:ECNIH4_19195 or enc:ECL_05013 or eclx:LI66_22060 or ebg:FAI37_00890.
- Pyruvate + 2-Hydroxyethyl-ThPP <=> TPP + ALCTT in the cytosol. 2-Acetolactate pyruvate-lyase (carboxylating) (EC 2.2.1.6), encoded by enl:A3UG_00165 or ebg:FAI37_03035 or ecln:ECNIH4_00400 or rub:GBA63_11955 or ecln:ECNIH4_19195 or eclx:LI66_22060 or ebg:FAI37_00890.
- L-Serine + Selenohomocysteine <=> H2O + Selenocystathionine in the cytosol. L-Serine hydro-lyase (adding homocysteine) (EC 4.2.1.22), encoded by ecls:LI67_010435.
- Selenocystathionine + H2O <=> NH3 + 2-Oxobutyrate + Selenocysteine in the cytosol. Selenocystathionine Lysteine-lyase (deaminating) (EC 4.4.1.1), encoded by ern:BFV67_08915.
- cellobiose 6-phoshate + H2O <=> beta-D-Glucose + beta-D-Glucose 6-phosphate in the cytosol. 6-Phospho-Beta-D-Glucosyl-(1->4)-D-Glucose 6-Phosphoglucohydrolase (EC 3.2.1.86), encoded by eau:DI57_18250 or ebg:FAI37_12785 or ebg:FAI37_10845 or sof:NCTC11214_02786 or ecli:ECNIH5_16770 or sry:M621_16230 or eau:DI57_11815 or eau:DI57_09820.
- ATP + D-Fructose <=> ADP + H+ + D-fructose-6-phosphate in the cytosol. Fructokinase (EC 2.7.1.1, 2.7.1.4), encoded by enx:NI40_004440 or ebg:FAI37_17875.
- L-2-Amino-4-(hydroxymethylphosphinyl)butanoate + Acetyl-CoA <=> N-Acetylphinothricin + CoA + H+ in the cytosol. acetyl-CoA:phosphinothricin N-acetyltransferase (EC 2.3.1.183), encoded by svc:STVA_27230 or mmw:Mmwyl1_0493.
- (5-L-Glutamyl)-peptide + Se-Methylselenocysteine <=> 5-L-Glutamyl-Se-methylselenocysteine + Peptide in the cytosol. (5-L-Glutamyl)-Peptide:Se-Methylselenocysteine 5-Glutamyltransferase (EC 2.3.2.2), encoded by bph:Bphy_4543 or ecly:LI62_04860 or ebg:FAI37_05135.
- Leukotriene C4 + H2O <=> LTD4 + 2-Aminoglutaric acid in the cytosol. gamma-glutamyltranspeptidase family protein (EC 2.3.2.2), encoded by bph:Bphy_4543 or ecly:LI62_04860 or ebg:FAI37_05135.
- 2-Aminoglutaric acid + H+ + L-3-Cyanoalanine => gamma-Glutamyl-3-aminopropiononitrile + H2O + CO2 in the cytosol. Gamma Glutamyl Beta Aminopropiononitrile Amidohydrolase, encoded by bph:Bphy_4543 or ecly:LI62_04860 or ebg:FAI37_05135.
- dTDPglucose <=> dTDP-galactose in the cytosol. dTDPglucose 4-epimerase (EC 5.1.3.2), encoded by palg:HFP57_15710 or lni:CWR52_05680 or mhc:MARHY1584.
- tRNA with a 3' cytidine + CTP <=> tRNA with a 3' CC + PPi + H+ in the cytosol. CTP:tRNA cytidylyltransferase (EC 2.7.7.72), encoded by ebg:FAI37_10060 or bba:Bd1820.
- tRNA with a 3' CC + ATP <=> tRNA with a 3' CCA end + PPi + H+ in the cytosol. ATP:tRNA adenylyltransferase (EC 2.7.7.72), encoded by ebg:FAI37_10060 or bba:Bd1820.
- H2O + ATP + Selenomethionine <=> Se-Adenosylselenomethionine + Phosphate + PPi + H+ in the cytosol. Atp:L-Selenomethione S-Adenosyltransferase (EC 2.5.1.6), encoded by ecln:ECNIH4_04190.
- NADH + FAD + H+ <=> NAD + FADH2 in the cytosol. Fadh2:Nad+ Oxidoreductase (EC 1.5.1.37), encoded by ebg:FAI37_03690.
- kdo2-lipid a + Undecaprenyl phosphate alpha-L-Ara4N <=> alpha-Kdo-(2->4)-alpha-Kdo-(2->6)-[4-P-L-Ara4N]-lipid A + (2Z,6Z,10Z,14Z,18Z,22Z,26Z,30Z,34E,38E)-3,7,11,15,19,23,27,31,35,39,43-undecamethyltetratetraconta-2,6,10,14,18,22,26,30,34,38,42-undecaen-1-yl phosphate in the cytosol. 4-amino-4-deoxy-alpha-L-arabinopyranosyl ditrans,octacis-undecaprenyl phosphate:KDO2-lipid A 4-amino-4-deoxy-alpha-L-arabinopyranosyltransferase (EC 2.4.2.43), encoded by ebg:FAI37_08140.
- Lipid IV(A) + Undecaprenyl phosphate alpha-L-Ara4N <=> Lipid IIA + (2Z,6Z,10Z,14Z,18Z,22Z,26Z,30Z,34E,38E)-3,7,11,15,19,23,27,31,35,39,43-undecamethyltetratetraconta-2,6,10,14,18,22,26,30,34,38,42-undecaen-1-yl phosphate in the cytosol. Undecaprenyl Phosphate-Alpha-L-Ara4N Transferase (EC 2.4.2.43), encoded by ebg:FAI37_08140.
- kdo2-lipid iva + Undecaprenyl phosphate alpha-L-Ara4N <=> 4'-alpha-L-Ara4N-alpha-KDO-(2->4)-alpha-KDO-(2->6)-lipid IVA + (2Z,6Z,10Z,14Z,18Z,22Z,26Z,30Z,34E,38E)-3,7,11,15,19,23,27,31,35,39,43-undecamethyltetratetraconta-2,6,10,14,18,22,26,30,34,38,42-undecaen-1-yl phosphate in the cytosol. Undecaprenyl Phosphate-Alpha-L-Ara4N Transferase (EC 2.4.2.43), encoded by ebg:FAI37_08140.
- (2Z,6Z,10Z,14Z,18Z,22Z,26Z,30Z,34E,38E)-3,7,11,15,19,23,27,31,35,39,43-undecamethyltetratetraconta-2,6,10,14,18,22,26,30,34,38,42-undecaen-1-yl phosphate + UDP-glucose <=> alpha-D-Glucopyranosyl-diphospho-ditrans,octacis-undecaprenol + UMP in the cytosol. UDP-glucose:ditrans,octacis-undecaprenyl-phosphate glucose phosphotransferase (EC 2.7.8.31), encoded by psu:Psesu_2996 or bxy:BXY_01710.
- 2 H+ + 2 Reducedferredoxin <=> 2 Oxidizedferredoxin + H2 in the cytosol. (FeFe)-hydrogenase (EC 1.12.7.2, 1.12.99.-), encoded by thg:TCELL_1277 or abi:Aboo_0673 or emi:Emin_1130.
- 7 H+ + Selenite + 6 Reducedferredoxin <=> 3 H2O + Selenide + 6 Oxidizedferredoxin in the cytosol. Hydrogen-sulfide:ferredoxin oxidoreductase (EC 1.8.7.1), encoded by ppn:Palpr_1617.
- 3 H2O + 3 NADPH + Selenide <=> 3 NADP + 10 H+ + Selenite in the cytosol. Hydrogen selenide:NADP+ oxidoreductase (EC 1.8.1.2), no gene assigned.
- NADH + H+ + Oxidized glutathione <=> NAD + 2 GSH in the cytosol. glutathione-disulfide reductase (EC 1.8.1.7), encoded by enl:A3UG_21720.
- [Protein]-L-serine + UDP-N-acetylglucosamine <=> [Protein]-3-O-(N-acetyl-D-glucosaminyl)-L-serine + UDP in the cytosol. UDP-N-acetyl-D-glucosamine:protein-O-beta-N-acetyl-D-glucosaminyl transferase (EC 2.4.1.255), encoded by puf:UFO1_2904 or bgm:CAL15_08045 or app:CAP2UW1_1847 or amr:AM1_1237.
- 3 Quinolinate + H+ + 5 PRPP => 13 CO + 6 PPi + 3 Nicotinate ribonucleotide in the cytosol. Nicotinate Nucleotide Pyrophosphate Phosphoribosyltransferase Carboxylating, encoded by ebg:FAI37_02890.
- Base Q + tRNA guanine <=> tRNA queuine + Guanine in the cytosol. tRNA-guanine:queuine tRNA-ribosyltransferase (EC 2.4.2.29), encoded by ecln:ECNIH4_17735 or psf:PSE_3210.
- 2 S + S-Adenosyl-L-methionine + Protein N6-(octanoyl)lysine <=> L-Methionine + H+ + 5'-Deoxyadenosine + Protein N6-(lipoyl)lysine in the cytosol. Protein N6 Octanoyl Lysine Sulfur Sulfurtransferase, encoded by ecln:ECNIH4_16405.
- tRNA uridine + C15812 + ATP <=> tRNA containing s2U + C15811 + PPi + AMP in the cytosol. [enzyme]-S-sulfanylcysteine:tRNA-uridine sulfurtransferase(ATP-hydrolysing) (EC 2.8.1.4), encoded by rxy:Rxyl_1354 or ebg:FAI37_20820.
- L-methylmalonyl-CoA + H2O => Methylmalonate + CoA + H+ in the cytosol. rxn02425, encoded by phm:PSMK_01920.
- H2O2 + Methanol => 2 H2O + Formaldehyde in the cytosol. Methanol Hydrogen Peroxide Oxidoreductase (EC 1.11.1.21, 1.11.1.6, 1.11.1.7), encoded by ebg:FAI37_07360 or lni:CWR52_03095.
- Purine + Ribose 1-phosphate => Nebularine + Phosphate in the cytosol. Purine-Nucleoside:Phosphate Ribosyltransferase (EC 2.4.2.1), encoded by enx:NI40_003085 or apv:Apar_0977.
- 3-Oxo-2-methylpropanoate + NAD + CoA <=> NADH + CO2 + Propionyl-CoA in the cytosol. 2-Methyl-3-oxopropanoate:NAD+ oxidoreductase (CoA-propanoylating) (EC 1.2.1.27), encoded by eau:DI57_02845.
- 2-Dehydro-D-galactonate + NADP <=> 2,5-diketo-D-gluconate + NADPH + H+ in the cytosol. 2-dehydro-L-idonate:NADP+ 5-oxidoreductase (EC 1.1.1.274), encoded by hadh:FRZ61_42130 or ebg:FAI37_10270.
- O2 + L-Malate => H2O2 + Oxaloacetate in the cytosol. Malate Oxidase (EC 1.1.3.3), encoded by ebg:FAI37_13870.
- NAD + 4-(Phosphonooxy)-threonine => NADH + CO2 + 3-Amino-2-oxopropyl phosphate in the cytosol. 4-(phosphonooxy)threonine:NAD oxidoreductase (EC 1.1.1.262), encoded by esh:C1N69_03355 or rhj:HZY79_12550.
- H2O + Melibiose <=> Galactose + ALPHA-D-GLUCOSE in the cytosol. Melibiose Galactohydrolase (Glc-A), encoded by ppsc:EHS13_22105.
- Aldoxime <=> R-CN + H2O in the cytosol. Acetaldehyde oxime hydro-lyase (EC 4.99.1.5), encoded by noh:G5V57_16060.
- NADP + 6-O-phosphonato-alpha-D-glucopyranose <=> NADPH + H+ + 6-phospho-D-glucono-1-5-lactone in the cytosol. Glucose 6-Phosphate Dehydrogenase (G6P-A) (EC 1.1.1.49), encoded by eau:DI57_05565.
- Monocarboxylic acid amide + H2O <=> NH3 + Carboxylic acid in the cytosol. Monocarboxylic acid amide amidohydrolase (EC 3.5.1.4), encoded by lxl:KDY119_03100 or lagg:B0E33_10030.
- D-Glc-beta-(1->4)-Glc-alpha-1-diphospho-ditrans,octacis-undecaprenol + GDP-mannose <=> D-Man-alpha-(1->3)-D-Glc-beta-(1->4)-D-Glc-alpha-1-diphospho-ditrans,octacis-undecaprenol + GDP in the cytosol. GDP-mannose:D-Glc-beta-(1->4)-Glc-alpha-1-diphospho-ditrans,octacis-undecaprenol 3-alpha-mannosyltransferase (EC 2.4.1.252), encoded by sya:A6768_08575.
- H2O + 1,3-Bisphospho-D-glycerate => Phosphate + H+ + 3-Phosphoglycerate in the cytosol. Acylphosphatase (EC 3.6.1.7), encoded by pecq:AD017_30410 or enl:A3UG_07885.
- 14 Farnesylfarnesylgeraniol + 37 1-4-Dihydroxy-2-naphthoate <=> 27 CO2 + 14 PPi + 135 H+ + 47 2dmmq7 in the cytosol. R05617_c, encoded by eau:DI57_19030.
- H2O + NAD + UDP-glucose => NADH + 4 H+ + UDPglucuronate in the cytosol. Udp Glucose Nad 6 Oxidoreductase, encoded by eau:DI57_04690.
- N-Acetyl-beta-D-galactosaminyl-(1->4)-beta-D- glucuronosylproteoglycan + UDPglucuronate <=> beta-D-Glucuronosyl-(1->3)-N-acetyl-beta-D-galactosaminyl-(1->4)- beta-D-glucuronosylproteoglycan + UDP in the cytosol. Alpha-D-Glucuronate:N-Acetyl-Beta-D-Galactosaminyl-(1->4)-Beta-D-Glucuronosyl-Proteoglycan 3-Beta-Glucuronosyltransferase (EC 2.4.1.226), encoded by this:HZT40_01820 or ifl:C1H71_08995 or cph:Cpha266_2341 or fbl:Fbal_0446.
- Citrate <=> Isocitrate in the cytosol. Aconitate Hydratase, Glyoxysome (EC 4.2.1.3), encoded by ebg:FAI37_16705 or ebg:FAI37_02825 or hyf:DTO96_101282.
- tRNA containing cnm5s2U + H2O + O2 <=> tRNA containing 5-aminomethyl-2-thiouridine + H2O2 + Glyoxalate in the cytosol. tRNA containing 5-carboxymethylaminomethyl-2-thiouridine:oxygenoxidoreductase (EC 1.5.3.-), encoded by ebg:FAI37_13415.
- tRNA containing 5-aminomethyl-2-thiouridine + S-Adenosyl-L-methionine <=> tRNA containing 5-methylaminomethyl-2-thiouridylate + S-Adenosyl-homocysteine + H+ in the cytosol. S-adenosyl-L-methionine:tRNA 5-methylaminomethyl-2-thiouridinemethyltransferase (EC 2.1.1.61), encoded by ebg:FAI37_13415.
- N-Acyl-L-homoserine lactone + H2O <=> N-Acyl-L-homoserine + H+ in the cytosol. N-acyl-L-homoserine-lactone lactonohydrolase (EC 3.1.1.81), encoded by snw:BBN63_31965 or lic:LIC_10092.
- Acyl-[acyl-carrier protein] + NADP <=> trans-2,3-Dehydroacyl-[acyl-carrier protein] + NADPH + H+ in the cytosol. 1.3.1.10-RXN (EC 1.3.1.104, 1.3.1.39), encoded by ecle:ECNIH2_12385.
- 1,2-Diacyl-sn-glycerol dihexadecanoyl + UDP-glucose <=> Monoglucosyl-1,2 dipalmitoylglycerol + UDP in the cytosol. palmitoyl-UDP-glucosyltransferase (monoglucosyl), no gene assigned.
- 0.005 Phosphatidylglycerophosphate ditetradecanoyl + 0.005 Diglucosyl-1,2 dipalmitoylglycerol + 0.005 Diglucosyl-1,2 dimyristoylglycerol + 0.005 Monoglucosyl-1,2 dimyristoylglycerol + 0.005 Phosphatidylglycerophosphate dihexadecanoyl + 0.005 Phosphatidylglycerol dioctadecanoyl + 0.005 Monoglucosyl-1,2 dipalmitoylglycerol => Lipid in the cytosol. Lipid composition, no gene assigned.
- UDP-glucose + Monoglucosyl-1,2 dipalmitoylglycerol <=> UDP + Diglucosyl-1,2 dipalmitoylglycerol in the cytosol. palmitoyl-UDP-glucosyltransferase (diglucosyl), no gene assigned.
- ATP + 1,2-Diacyl-sn-glycerol dihexadecanoyl <=> 1,2-dihexadecanoyl-sn-glycerol 3-phosphate + ADP in the cytosol. diacylglycerol kinase (n-C16:0) (EC 2.7.1.107), no gene assigned.
- 1-hexadecanoyl-sn-glycerol 3-phosphate + Palmitoyl-CoA <=> CoA + 1,2-dihexadecanoyl-sn-glycerol 3-phosphate in the cytosol. palmitoyl-1-acylglycerol-3-phosphate O-acyltransferase (EC 2.3.1.51), no gene assigned.
- CTP + 1,2-dihexadecanoyl-sn-glycerol 3-phosphate <=> PPi + H+ + CDP-1,2-dihexadecanoylglycerol in the cytosol. CDP-diacylglycerol synthetase (n-C16:0) (EC 2.7.7.41), no gene assigned.
- CDP-1,2-dihexadecanoylglycerol + Glycerol-3-phosphate <=> Phosphatidylglycerophosphate dihexadecanoyl + CMP in the cytosol. Phosphatidylglycerol synthase (n-C16:0) (EC 2.7.8.5), no gene assigned.
- dATP + 0.5 dCTP + TTP + 0.5 dGTP + 4 ATP + H2O => DNA replication + 4 ADP + 4 Phosphate + PPi in the cytosol. DNA replication, no gene assigned.
- 1,2-Diacyl-sn-glycerol ditetradecanoyl + ATP <=> ADP + 1,2-ditetradecanoyl-sn-glycerol 3-phosphate in the cytosol. diacylglycerol kinase (n-C14:0) (EC 2.7.1.107), no gene assigned.
- H+ + Myristoyl-CoA + 1-tetradecanoyl-sn-glycerol 3-phosphate <=> 1,2-ditetradecanoyl-sn-glycerol 3-phosphate + CoA in the cytosol. myristoyl-1-acylglycerol-3-phosphate O-acyltransferase (EC 2.3.1.51), no gene assigned.
- CTP + 1,2-ditetradecanoyl-sn-glycerol 3-phosphate <=> CDP-1,2-ditetradecanoylglycerol + PPi + H+ in the cytosol. CDP-diacylglycerol synthetase (n-C14:0) (EC 2.7.7.41), no gene assigned.
- Glycerol-3-phosphate + CDP-1,2-ditetradecanoylglycerol <=> CMP + Phosphatidylglycerophosphate ditetradecanoyl in the cytosol. Phosphatidylglycerol synthase (n-C14:0) (EC 2.7.8.5), no gene assigned.
- 2 K+ [extracellular] + H2O [extracellular] + ATP [cytosol] + 3 Na+ [extracellular] <=> ADP [cytosol] + Phosphate [cytosol] + H+ [cytosol] + 2 K+ [cytosol] + 3 Na+ [cytosol]. Sodium Pump (EC 3.6.3.9, 7.2.2.l), no gene assigned.
- UDP-glucose + 1,2-Diacyl-sn-glycerol ditetradecanoyl <=> UDP + Monoglucosyl-1,2 dimyristoylglycerol in the cytosol. myristoyl-UDP-glucosyltransferase (monoglucosyl), no gene assigned.
- UDP-glucose + Monoglucosyl-1,2 dimyristoylglycerol <=> UDP + Diglucosyl-1,2 dimyristoylglycerol in the cytosol. myristoyl-UDP-glucosyltransferase (diglucosyl), no gene assigned.
- 0.5 CTP + 0.5 UTP + 2 ATP + 0.5 GTP + H2O => RNA transcription + 2 ADP + 2 Phosphate + PPi in the cytosol. RNA transcription, no gene assigned.
- Riboflavin + NADH + 2 H+ <=> Reduced riboflavin + NAD in the cytosol. Reduced-Riboflavin:Nad+ Oxidoreductase (EC 1.5.1.30, 1.5.1.41), encoded by ebg:FAI37_07830 or ebg:FAI37_03690.
- Reduced riboflavin + NADP <=> NADPH + 2 H+ + Riboflavin in the cytosol. reduced-riboflavin:NADP+ oxidoreductase (EC 1.5.1.30, 1.5.1.41), encoded by ebg:FAI37_07830.
- 0.005 K+ + 0.005 BIOT + 0.005 PAN + 0.005 Pyridoxol + 0.005 Folate + 0.005 Nicotinamide + 0.005 ABEE + 0.005 Riboflavin + 0.005 Thiamin + 0.005 Co2+ + 0.005 Mn2+ + 0.005 Mg + 0.005 Na+ + 0.005 Ca2+ + 0.005 Fe2+ + 0.005 Cl- + 0.005 Acetyl-CoA + 0.0005 CoA + 0.0005 FAD + 0.005 NAD + 0.005 NADH + 0.005 NADP + 0.005 NADPH + 0.005 ATP + 0.005 ADP + 0.5 Phosphate + 0.005 PPi + 0.005 GTP + 0.005 GDP => Cofactor Pool in the cytosol. Cofactor Pool, no gene assigned.
- Nitrite + 2 Cytochrome c3+ + H2O <=> 2 Cytochrome c2+ + Nitrate + 3 H+ in the cytosol. Nitrite:(acceptor) oxidoreductase (EC 1.7.99.4), encoded by lni:CWR52_00535 or enx:NI40_012925 or ebg:FAI37_16415 or csz:CSSP291_07365 or exf:BFV63_11465 or ebg:FAI37_16385 or ern:BFV67_12595 or sec:SCH_1578 or ebg:FAI37_17620.
- O2 + 4 H+ + 4 Cytochrome c2+ <=> 2 H2O + 4 Cytochrome c3+ in the cytosol. Cytochrome C Oxidase (EC 1.7.2.1, 1.9.3.1), encoded by hhy:Halhy_4875.
- H2CO3 + Holo-[carboxylase] + ATP <=> Carboxybiotin-carboxyl-carrier protein + ADP + Phosphate + H+ in the cytosol. biotin carboxylase (EC 6.3.4.14), encoded by enc:ECL_04641.
- Acetyl-CoA + Carboxybiotin-carboxyl-carrier protein <=> Malonyl-CoA + Holo-[carboxylase] in the cytosol. Acetyl-Coa Carboxylase (Biotin-Dependent) (EC 6.4.1.2), encoded by eclx:LI66_15520 or enc:ECL_00988.
- 16 NADPH + Acetyl-CoA + 23 H+ + 8 Malonyl-CoA => 7 H2O + 16 NADP + 9 CoA + 8 CO2 + ocdca in the cytosol. B-Ketoacyl Synthetase (Octadecanoate), no gene assigned.
- 1,2-dioctadecanoyl-sn-glycerol 3-phosphate + H2O <=> ocdca + 1-octadecanoyl-sn-glycerol 3-phosphate + 2 H+ in the cytosol. Phospholipase A2 (phosphatidate, n-C18:0) (periplasm) (EC 3.1.1.4), no gene assigned.
- H2O + 1-octadecanoyl-sn-glycerol 3-phosphate <=> H+ + Glycerol-3-phosphate + ocdca in the cytosol. Lysophospholipase L1 (2-acylglycerophosphotidate, n-C18:0) (periplasm) (EC 3.1.1.5), no gene assigned.
- Glycerol-3-phosphate + Myristoyl-CoA <=> 1-tetradecanoyl-sn-glycerol 3-phosphate + CoA in the cytosol. myristoyl-glycerol-3-phosphate O-acyltransferase (EC 2.3.1.15), no gene assigned.
- H+ + Glycerol-3-phosphate + Palmitoyl-CoA <=> CoA + 1-hexadecanoyl-sn-glycerol 3-phosphate in the cytosol. Glycerol-3-Phosphate: Acyl-Coa Acyltransferase (16:0) (EC 2.3.1.15), no gene assigned.
- 2 Phosphatidylglycerol dioctadecanoyl <=> cardiolipin tetraoctadecanoyl + Glycerol in the cytosol. cardiolipin synthase (periplasmic, n-C18:0), no gene assigned.
- cardiolipin tetraoctadecanoyl + H2O <=> 1,2-dioctadecanoyl-sn-glycerol 3-phosphate + Phosphatidylglycerol dioctadecanoyl in the cytosol. cardiolipin hydrolase (periplasm, n-C18:0), no gene assigned.

Genes: fpla:A4U99_03100, ksc:CD178_02331, nio:NITINOP_1277, sno:Snov_3279, rpe:RPE_1761, ebg:FAI37_11350, rop:ROP_09870, alus:STSP2_00020, bcv:Bcav_2396, enx:NI40_014460, ebg:FAI37_07830, ebg:FAI37_03690, ekb:BFV64_03515, lni:CWR52_00535, enx:NI40_012925, ebg:FAI37_16415, csz:CSSP291_07365, exf:BFV63_11465, ebg:FAI37_16385, ern:BFV67_12595, sec:SCH_1578, ebg:FAI37_17620, ebg:FAI37_07160, atu:Atu1595, reh:H16_B1699, reh:H16_B0517, ebw:BWG_0239, seqo:SE1039_01490, roc:HF520_02550, cth:Cthe_0605, eno:ECENHK_16100, jeh:EJN90_06415, rsn:RSPO_m00622, non:NOS3756_29020, ecln:ECNIH4_04730, asm:MOUSESFB_0218, tmo:TMO_c0251, srq:SR187_6300, ebg:FAI37_04540, cpaf:C6V80_04745, gms:SOIL9_30990, swo:Swol_0600, dti:Desti_0042, glo:Glov_3614, rbm:TEF_07250, msd:MYSTI_04200, ebg:FAI37_20505, mbu:Mbur_2108, micg:GJV80_17860, dalk:DSCA_18480, afw:Anae109_2257, tjr:TherJR_1765, mmaa:FR932_02945, led:BBK82_16260, mmr:Mmar10_0119, ank:AnaeK_3557, caby:Cabys_1654, can:Cyan10605_0790, cap:CLDAP_13880, aex:Astex_3141, rpod:E0E05_07375, vbh:CMV30_08950, bra:BRADO4520, eclg:EC036_18640, scl:sce2847, talb:FTW19_03775, mnr:ACZ75_08455, acaa:ACAN_1381, ams:AMIS_53130, rhl:LPU83_1686, pen:PSEEN1461, seds:AAY24_11500, gph:GEMMAAP_03145, rpc:RPC_0660, echg:FY206_19570, prh:LT40_20065, msao:MYCSP_10545, nci:NCTC10296_00715, ebg:FAI37_11315, pmw:B2K_29645, ebg:FAI37_01410, kpnk:BN49_2708, fgg:FSB75_17425, enc:ECL_04641, eoj:ECO26_2087, kna:B0W47_00985, van:VAA_03252, kor:AWR26_15100, vas:GT360_09370, vqi:CCZ37_04540, efe:EFER_2670, elh:ETEC_4447, pmes:FX988_04304, lbq:CKQ53_14005, eoc:CE10_4853, vcl:VCLMA_A1440, ect:ECIAI39_4563, abac:LuPra_00240, ebg:FAI37_04345, dgi:Desgi_2643, esj:SJ05684_b55300, rsp:RSP_3025, ebg:FAI37_18820, ecle:ECNIH2_08765, ncn:BZZ01_16035, dat:HRM2_16600, anm:GFC28_2744, kyr:CVV65_10440, pvo:PVOR_12300, anx:ACH33_00660, plab:C6361_04625, enx:NI40_016355, ebg:FAI37_18520, ebg:FAI37_05790, ern:BFV67_13705, mbas:ALGA_0544, eak:EKH55_3306, ecls:LI67_015505, noa:BKM31_32915, now:GBF35_11770, mfol:DXT68_14260, ecls:LI67_016065, enc:ECL_02390, this:HZT40_01820, ifl:C1H71_08995, cph:Cpha266_2341, fbl:Fbal_0446, ebg:FAI37_16640, ebg:FAI37_04330, dal:Dalk_2742, kst:KSMBR1_2007, enl:A3UG_00165, ebg:FAI37_03035, ecln:ECNIH4_00400, rub:GBA63_11955, ecln:ECNIH4_19195, enc:ECL_05013, eclx:LI66_22060, ebg:FAI37_00890, ecls:LI67_010435, eau:DI57_18250, ebg:FAI37_12785, ebg:FAI37_10845, sof:NCTC11214_02786, ecli:ECNIH5_16770, sry:M621_16230, eau:DI57_11815, eau:DI57_09820, ecln:ECNIH4_22190, ern:BFV67_08915, enx:NI40_004440, ebg:FAI37_17875, svc:STVA_27230, mmw:Mmwyl1_0493, eau:DI57_00590, ecls:LI67_019840, enx:NI40_018420, bph:Bphy_4543, ecly:LI62_04860, ebg:FAI37_05135, palg:HFP57_15710, lni:CWR52_05680, mhc:MARHY1584, ebg:FAI37_10060, bba:Bd1820, ecln:ECNIH4_04190, eclx:LI66_15520, enc:ECL_00988, ebg:FAI37_08140, mgy:MGMSRv2__0393, pfla:Pflav_073950, ecln:ECNIH4_17515, ebg:FAI37_13020, sta:STHERM_c19760, thg:TCELL_1277, abi:Aboo_0673, emi:Emin_1130, enl:A3UG_21720, puf:UFO1_2904, bgm:CAL15_08045, app:CAP2UW1_1847, amr:AM1_1237, ebg:FAI37_02890, ppn:Palpr_1617, ecln:ECNIH4_17735, psf:PSE_3210, ecln:ECNIH4_16405, rxy:Rxyl_1354, ebg:FAI37_20820, phm:PSMK_01920, ebg:FAI37_07360, lni:CWR52_03095, enx:NI40_003085, apv:Apar_0977, eau:DI57_02845, hadh:FRZ61_42130, ebg:FAI37_10270, ebg:FAI37_13870, hhy:Halhy_4875, esh:C1N69_03355, rhj:HZY79_12550, ppsc:EHS13_22105, noh:G5V57_16060, eau:DI57_05565, lxl:KDY119_03100, lagg:B0E33_10030, sya:A6768_08575, pecq:AD017_30410, enl:A3UG_07885, eau:DI57_15595, eau:DI57_19030, psu:Psesu_2996, bxy:BXY_01710, eau:DI57_04690, ebg:FAI37_16705, ebg:FAI37_02825, hyf:DTO96_101282, ebg:FAI37_13415, snw:BBN63_31965, lic:LIC_10092, ecle:ECNIH2_12385, ebg:FAI37_03795, enx:NI40_018435, eau:DI57_14800